Pag.B06G001229.5.v3.1
Organism: Populus alba x Populus glandulosa

Receptors in cell-cell communication lists:
- Pag.A14G000589.1.v3.1: listed by PlantPhoneDB; from orthologs
- Pag.B01G001692.2.v3.1: listed by PlantPhoneDB; from orthologs
- Pag.B01G001692.3.v3.1: listed by PlantPhoneDB; from orthologs
- Pag.B12G001249.1.v3.1: listed by PlantPhoneDB; from orthologs
- Pag.B14G000541.10.v3.1: listed by PlantPhoneDB; from orthologs
- Pag.B14G000541.6.v3.1: listed by PlantPhoneDB; from orthologs
- Pag.B14G000541.7.v3.1: listed by PlantPhoneDB; from orthologs
- Pag.B14G000541.8.v3.1: listed by PlantPhoneDB; from orthologs
- Pag.B14G000541.9.v3.1: listed by PlantPhoneDB; from orthologs